Organism: Streptomyces cyaneochromogenes. Proteins placed by automatic annotation (unreviewed entries).

Sub-pathway: D-glyceraldehyde 3-phosphate and beta-D-fructose 6-phosphate from D-ribose 5-phosphate and D-xylulose 5-phosphate (non-oxidative stage)
Step 2 of 3: transaldolase (EC 2.2.1.2). Genes: tal (EJ357_11180, A0A3Q9EQN5), tal (EJ357_39800, A0A3Q9ETF4)
  D-sedoheptulose 7-phosphate + D-glyceraldehyde 3-phosphate = D-erythrose 4-phosphate + beta-D-fructose 6-phosphate [RHEA:17053]

Sub-pathway: D-ribulose 5-phosphate from D-glucose 6-phosphate (oxidative stage)
Step 1 of 3: glucose-6-phosphate dehydrogenase (NADP(+)) (EC 1.1.1.49); glucose-6-phosphate dehydrogenase [NAD(P)(+)] (EC 1.1.1.363). Genes: zwf (EJ357_11185, A0A3Q9ER18), zwf (EJ357_39795, A0A3S9MI47)
  D-glucose 6-phosphate + NADP(+) = 6-phospho-D-glucono-1,5-lactone + NADPH + H(+) [RHEA:15841]
Step 2 of 3: 6-phosphogluconolactonase (EC 3.1.1.31). Genes: pgl (EJ357_11195, A0A3Q9EMA9)
  6-phospho-D-glucono-1,5-lactone + H2O = 6-phospho-D-gluconate + H(+) [RHEA:12556]
Step 3 of 3: phosphogluconate dehydrogenase (NADP(+)-dependent, decarboxylating) (EC 1.1.1.44). Genes: gndA (EJ357_04955, A0A3Q9EPG4)
  6-phospho-D-gluconate + NADP(+) = D-ribulose 5-phosphate + CO2 + NADPH [RHEA:10116]

Pathway: pentose phosphate pathway (carbohydrate degradation) in Streptomyces cyaneochromogenes.
